Organism: Phyllostachys edulis
Source: MapMan bin assignment (PLAZA 5.0)

Genes assigned to this bin (1):
- PH02Gene35568

MapMan bin: Cell cycle organisation > germline development > gamete fusion > gamete adhesion factor (GEX2)
Identifier: 13.7.2.3
Parent bin: Cell cycle organisation > germline development > gamete fusion
